Organism: Actinopolyspora mzabensis. Proteins placed by automatic annotation (unreviewed entries).

Other members. Genes: SAMN04487820_1051 (A0A1G8ZKX8), SAMN04487820_1203 (A0A1G9FS33)

Pathway: S-adenosyl-L-methionine biosynthesis (amino-acid biosynthesis) in Actinopolyspora mzabensis.
